Organism: Oryza sativa ssp. japonica
Source: MapMan bin assignment (PLAZA 5.0)

Genes assigned to this bin (1):
- LOC4345370 (30S ribosomal protein S17)

MapMan bin: Protein biosynthesis > organelle machinery > mitochondrial ribosome > small ribosomal subunit proteome > component mtRPS17
Identifier: 17.7.1.2.15
Parent bin: Protein biosynthesis > organelle machinery > mitochondrial ribosome > small ribosomal subunit proteome
